Pyruvate metabolism - Candidatus Borrelia tachyglossi Bc-F10-1268
KEGG pathway btac00620
Organism: Candidatus Borrelia tachyglossi Bc-F10-1268
The steps and any description are KEGG's general ones. This genome's genes are matched to them by orthology.
Only part of this genome's gene assignments is listed here.
Class: Metabolism > Carbohydrate metabolism

Reactions:
Phosphoenolpyruvate => Pyruvate. ATP + Pyruvate <=> ADP + Phosphoenolpyruvate (R00200, EC 2.7.1.40). Catalysed by pyruvate kinase: pyk (CR532_01785).
Phosphoenolpyruvate => Pyruvate. Nucleoside triphosphate + Pyruvate <=> NDP + Phosphoenolpyruvate (R02320, EC 2.7.1.40). Catalysed by pyruvate kinase: pyk.
